Glycerol degradation via glycerol kinase pathway in Corynebacterium marinum DSM 44953

Class: Polyol metabolism. Proteins placed by automatic annotation (unreviewed entries).

Sub-pathway: sn-glycerol 3-phosphate from glycerol
Step 1 of 1: glycerol kinase (EC 2.7.1.30). Genes: glpK (B840_11710, A0A0B6TPV5)
  glycerol + ATP = sn-glycerol 3-phosphate + ADP + H(+) [RHEA:21644]
